guanosine nucleotides degradation II

Organism: Olea europaea var. sylvestris
Source: Oeuropaea_sylvestrisCyc enzyme list, placed on PMN pathways by enzyme name (computationally predicted pathway/genome database)

Identifier: PWY-6606
Pathway class: Guanosine Nucleotide Degradation
Part of: superpathway of guanosine nucleotides degradation (plants)
Evidence in the reference record: computational

Summary (from the reference record of this pathway):
General Background The distinction between nucleoside degradation and salvage is not always straight forward. A general rule is that degradation pathways start with the nucleotide forms and convert them to simpler forms, eventually leading to complete mineralization, while salvage pathways start with either the nucleoside or the free base form, and convert those to the nucleotide forms. Nucleotide recycling is achieved by a combination of both types - a nucleotide is partially degraded via a degradation pathway, but the products are shuttled into a salvage pathway rather then towrds complete mineralization. About This Pathway In most plants, purine nucleotides are completely degraded to CO2 and ammonia via the ureides S-allantoin and allantoate. This degradation proceeds via the intermediates xanthine and urate. The initial step of GMP degradation in this pathway is the conversion of GMP to guanosine, which can be degraded to xanthine via guanine. The enzyme that converts guanosine to guanine, guanosine deaminase, has been reported in fungi [PMID 7551735] and green plants. A different route from guanosine to xanthine is described in guanosine nucleotides degradation I. xanthine is converted to urate by xanthine dehydrogenase [PMID 14726515], and the latter is converted to S-allantoin as described in urate degradation to allantoin. This plant/fungal pathway is very similar to that found in mammals. However, mammals do not have the enzyme guanosine deaminase (EC 3.5.4.15) and instead use purine nucleoside phosphorylase (EC 2.4.2.1) [PMID 14725335] (see pathway guanosine nucleotides degradation III).

Reaction steps:
1. GMP + H2O => guanosine + phosphate (EC 3.1.3.5; RXN-7609)
   no enzyme is linked to this step in the database
2. guanosine + H2O => D-ribofuranose + guanine (EC 3.2.2.1; RXN0-366)
   no enzyme is linked to this step in the database
3. H+ + H2O + guanine => xanthine + ammonium (EC 3.5.4.3; GUANINE-DEAMINASE-RXN)
   enzyme: guanine deaminase, encoded by Oeu045909.1, Oeu021636.1, Oeu027048.1
4. xanthine + NAD+ + H2O <=> urate + NADH + H+ (EC 1.17.1.4; RXN0-901)
   no enzyme is linked to this step in the database

Genes (3): Oeu045909.1, Oeu021636.1, Oeu027048.1
